Cobalamine/B12 biosynthesis in Pelobacter propionicus DSM 2379

Genome GCF_000015045.1 (Thermodesulfobacteriota); 20 of 24 orthologous groups present.

- CysG, Uroporphyrinogen-III C-methyltransferase (COG0007; EC 2.1.1.107): PPRO_RS16800 (WP_011737183.1, 509 aa)
- CobF, Precorrin-2 methylase (COG2243; EC 2.1.1.130): PPRO_RS17430 (WP_011737310.1, 234 aa)
- CobJ, Precorrin-3B methylase (COG1010; EC 2.1.1.131): PPRO_RS04270 (WP_011734811.1, 777 aa)
- CobM, Precorrin-4 methylase (COG2875; EC 2.1.1.133;EC 2.1.1.271): PPRO_RS06165 (WP_011735173.1, 296 aa), PPRO_RS16085 (WP_011737042.1, 258 aa)
- CobL, Precorrin-6B methylase 1 (COG2241; EC 2.1.1.132): PPRO_RS17435 (WP_011737311.1, 406 aa)
- CobL, Precorrin-6B methylase 2 (COG2242; EC 2.1.1.132): PPRO_RS17435 (WP_011737311.1, 406 aa)
- CobH, Precorrin-8X methylmutase CbiC/CobH (COG2082; EC 5.4.99.61): PPRO_RS06260 (WP_232286699.1, 209 aa), PPRO_RS06430 (WP_011735220.1, 211 aa)
- CobB, Cobyrinic acid a,c-diamide synthase (COG1797; EC 6.3.5.9;EC6.3.5.11): PPRO_RS14330 (WP_011736723.1, 463 aa)
- CobN, Cobalamin biosynthesis protein CobN, Mg-chelatase (COG1429; EC 6.6.1.2): PPRO_RS06070 (WP_011735155.1, 1340 aa), PPRO_RS06210 (WP_011735182.1, 1256 aa), PPRO_RS06250 (WP_011735190.1, 69 aa), PPRO_RS10330 (WP_011735956.1, 1297 aa)
- CobT2, Cobalamin biosynthesis cobaltochelatase CobT subunit (COG4547; EC 6.6.1.2): PPRO_RS01030 (WP_011734160.1, 572 aa), PPRO_RS18545 (WP_011733842.1, 662 aa)
- BtuR, ATP:corrinoid adenosyltransferase (COG2109; EC 2.5.1.17): PPRO_RS01885 (WP_041532090.1, 183 aa), PPRO_RS08055 (WP_011735522.1, 195 aa)
- CobQ, Cobyric acid synthase (COG1492; EC 6.3.5.10): PPRO_RS04270 (WP_011734811.1, 777 aa)
- CbiB, Cobalamin biosynthesis protein CobD/CbiB (COG1270; EC 6.3.1.10): PPRO_RS04265 (WP_011734810.1, 323 aa)
- CobU, Adenosyl cobinamide kinase/adenosyl cobinamide phosphate guanylyltransferase (COG2087; EC 2.7.7.62;EC 2.7.1.156): PPRO_RS13900 (WP_011736646.1, 177 aa)
- CobS, Cobalamin synthase CobS (adenosylcobinamide-GDP ribazoletransferase) (COG0368; EC 2.7.8.26): PPRO_RS13910 (WP_011736648.1, 251 aa)
- SirB, Sirohydrochlorin ferrochelatase (COG2138; EC 4.99.1.3): PPRO_RS06255 (WP_011735191.1, 127 aa), PPRO_RS06435 (WP_011735221.1, 127 aa)
- CbiG, Cobalt-precorrin 5A hydrolase (COG2073; EC 3.7.1.12): PPRO_RS16080 (WP_011737041.1, 357 aa)
- CbiD, Cobalt-precorrin-5B methyltransferase (COG1903; EC 2.1.1.195): PPRO_RS06425 (WP_011735219.1, 392 aa)
- CobT, NaMN:DMB phosphoribosyltransferase (COG2038; EC 2.4.2.21): PPRO_RS13905 (WP_011736647.1, 352 aa)
- CbiZ, Adenosylcobinamide hydrolase (COG1865; EC 3.5.1.90): PPRO_RS06055 (WP_011735153.1, 282 aa), PPRO_RS06240 (WP_011735188.1, 385 aa)
Not found in this genome: CobK (COG2099), PduO (COG2096), CobY (COG2266), CbiK (COG4822)
